Pyruvate fermentation to lactate in Musa acuminata subsp. malaccensis

Class: Fermentation. Proteins placed by automatic annotation (unreviewed entries).

Sub-pathway: (S)-lactate from pyruvate
Step 1 of 1: L-lactate dehydrogenase (EC 1.1.1.27). Genes: Ma01_g13550 (A0A804HTP8), Ma07_g06750 (A0A804JSZ9), Ma07_g06760 (A0A804JT00)
  (S)-lactate + NAD(+) = pyruvate + NADH + H(+) [RHEA:23444]
